Hydrolases: acting on ester bonds (EC 3.1) in the metabolic network seed_Seed208964_1 of Pseudomonas aeruginosa (strain ATCC 15692 / DSM 22644 / CIP 104116 / JCM 14847 / LMG 12228 / 1C / PRS 101 / PAO1)

- L-Histidinol-phosphate phosphohydrolase (rxn02160): L-histidinol phosphate + H2O => L-histidinol + phosphate [cytoplasm]. Genes: peg.6. EC 3.1.3.15
- Lysophospholipase L1 (2-acylglycerophosphotidate, n-C12:0) (periplasm) (rxn08796): 1-dodecanoyl-sn-glycerol 3-phosphate + H2O <=> sn-glycerol 3-phosphate + H(+) + dodecanoate [cytoplasm]. Genes: peg.3301 or peg.309. EC 3.1.1.5
- Lysophospholipase L1 (2-acylglycerophosphotidate, n-C14:0) (periplasm) (rxn08797): sn-glycerol 3-phosphate + H(+) + tetradecanoate <=> 1-tetradecanoyl-sn-glycerol 3-phosphate + H2O [cytoplasm]. Genes: peg.3301 or peg.309. EC 3.1.1.5
- Lysophospholipase L1 (2-acylglycerophosphotidate, n-C18:0) (periplasm) (rxn08801): sn-glycerol 3-phosphate + H(+) + octadecanoate <=> 1-octadecanoyl-sn-glycero-3-phosphate + H2O [cytoplasm]. Genes: peg.3301 or peg.309. EC 3.1.1.5
- Lysophospholipase L1 (2-acylglycerophosphoglycerol, n-C12:0) (periplasm) (rxn08810): sn-glycero-3-phospho-(1'-rac-glycerol) + 2 H(+) + dodecanoate <=> 1-dodecanoyl-sn-glycero-3-phospho-(1'-sn-glycerol) + H2O [cytoplasm]. Genes: peg.3301 or peg.309. EC 3.1.1.5
- Lysophospholipase L2 (2-acylglycerophosphotidate, n-C12:0) (rxn08817): sn-glycerol 3-phosphate + dodecanoate <=> 2-dodecanoyl-sn-glycerol 3-phosphate + H2O [cytoplasm]. Genes: peg.3301 or peg.309. EC 3.1.1.5
- Lysophospholipase L2 (2-acylglycerophosphotidate, n-C14:0) (rxn08818): sn-glycerol 3-phosphate + tetradecanoate <=> 2-tetradecanoyl-sn-glycerol 3-phosphate + H2O [cytoplasm]. Genes: peg.3301 or peg.309. EC 3.1.1.5
- Lysophospholipase L2 (2-acylglycerophosphotidate, n-C16:0) (rxn08820): hexadecanoate + sn-glycerol 3-phosphate + 3 H(+) <=> 2-hexadecanoyl-sn-glycerol 3-phosphate + H2O [cytoplasm]. Genes: peg.3301 or peg.309. EC 3.1.1.5
- Lysophospholipase L2 (2-acylglycerophosphotidate, n-C18:0) (rxn08822): sn-glycerol 3-phosphate + 3 H(+) + octadecanoate <=> 2-octadecanoyl-sn-glycerol 3-phosphate + H2O [cytoplasm]. Genes: peg.3301 or peg.309. EC 3.1.1.5
- 2'-Deoxyuridine 5'-monophosphate phosphohydrolase (rxn01521): dUMP + H2O => 2'-deoxyuridine + phosphate [cytoplasm]. Genes: peg.3625. EC 3.1.3.5, 3.1.3.89, 3.1.3.2
- dGTP triphosphohydrolase (rxn01352): H(+) + triphosphate + 2'-deoxyguanosine <=> dGTP + H2O [cytoplasm]. Genes: peg.1125 or peg.3043. EC 3.1.5.1
- 4-carboxymethylbut-3-en-4-olide enol-lactonohydrolase (rxn02144): (4,5-dihydro-5-oxofuran-2-yl)-acetate + H2O => H(+) + 3-oxoadipate [cytoplasm]. Genes: peg.481 or peg.232. EC 3.1.1.24
- 2-Phosphoglycolate phosphohydrolase (rxn00980): 2-phosphoglycolate + H2O => glycolate + phosphate [cytoplasm]. Genes: peg.609. EC 3.1.3.18
- R04594 (rxn03150): alpha-ribazole 5'-phosphate + H2O => alpha-ribazole + phosphate [cytoplasm]. Genes: peg.1281. EC 3.1.3.73
- 4-Nitrophenyl phosphate phosphohydrolase (rxn02166): 4-nitrophenyl phosphate + H2O => H(+) + 4-nitrophenol + phosphate [cytoplasm]. Genes: peg.3296. EC 3.1.3.41, 3.1.3.1
- Lysophospholipase L1 (2-acylglycerophosphotidate, n-C14:1) (periplasm) (rxn08798): sn-glycerol 3-phosphate + tetradecenoic acid <=> 1-(7Z-tetradecenoyl)-sn-glycero-3-phosphate(2-) + H2O [cytoplasm]. Genes: peg.3301 or peg.309. EC 3.1.1.5
- Lysophospholipase L1 (2-acylglycerophosphotidate, n-C16:1) (periplasm) (rxn08800): sn-glycerol 3-phosphate + hexadecenoate <=> 1-hexadec-9-enoyl-sn-glycerol 3-phosphate + H2O [cytoplasm]. Genes: peg.3301 or peg.309. EC 3.1.1.5
- Lysophospholipase L1 (2-acylglycerophosphotidate, n-C18:1) (periplasm) (rxn08802): sn-glycerol 3-phosphate + octadecenoate <=> 1-octadec-11-enoyl-sn-glycerol 3-phosphate + H2O [cytoplasm]. Genes: peg.3301 or peg.309. EC 3.1.1.5
- Lysophospholipase L1 (2-acylglycerophosphoethanolamine, n-C12:0) (periplasm) (rxn08803): sn-glycero-3-phosphoethanolamine + dodecanoate <=> 1-Acyl-sn-glycero-3-phosphoethanolamine dodecanoyl + H2O [cytoplasm]. Genes: peg.3301 or peg.309. EC 3.1.1.5
- Lysophospholipase L1 (2-acylglycerophosphoethanolamine, n-C14:0) (periplasm) (rxn08804): sn-glycero-3-phosphoethanolamine + tetradecanoate <=> 1-Acyl-sn-glycero-3-phosphoethanolamine tetradecanoyl + H2O [cytoplasm]. Genes: peg.3301 or peg.309. EC 3.1.1.5
- Lysophospholipase L1 (2-acylglycerophosphoethanolamine, n-C14:1) (periplasm) (rxn08805): sn-glycero-3-phosphoethanolamine + tetradecenoic acid <=> 1-Acyl-sn-glycero-3-phosphoethanolamine tetradec-7-enoyl + H2O [cytoplasm]. Genes: peg.3301 or peg.309. EC 3.1.1.5
- Lysophospholipase L1 (2-acylglycerophosphoethanolamine, n-C16:0) (periplasm) (rxn08806): hexadecanoate + sn-glycero-3-phosphoethanolamine <=> 1-Acyl-sn-glycero-3-phosphoethanolamine hexadecanoyl + H2O [cytoplasm]. Genes: peg.3301 or peg.309. EC 3.1.1.5
- Lysophospholipase L1 (2-acylglycerophosphoethanolamine, n-C16:1) (periplasm) (rxn08807): sn-glycero-3-phosphoethanolamine + hexadecenoate <=> 1-Acyl-sn-glycero-3-phosphoethanolamine hexadec-9-enoyl + H2O [cytoplasm]. Genes: peg.3301 or peg.309. EC 3.1.1.5
- Lysophospholipase L1 (2-acylglycerophosphoethanolamine, n-C18:0) (periplasm) (rxn08808): L-2-Lysophosphatidylethanolamine + H2O => sn-glycero-3-phosphoethanolamine + octadecanoate [cytoplasm]. Genes: peg.3301 or peg.309. EC 3.1.1.5
- Lysophospholipase L1 (2-acylglycerophosphoethanolamine, n-C18:1) (periplasm) (rxn08809): sn-glycero-3-phosphoethanolamine + octadecenoate <=> L-2-Lysophosphatidylethanolamine + H2O [cytoplasm]. Genes: peg.3301 or peg.309. EC 3.1.1.5
- Lysophospholipase L1 (2-acylglycerophosphoglycerol, n-C14:0) (periplasm) (rxn08811): sn-glycero-3-phospho-(1'-rac-glycerol) + tetradecanoate <=> 1-Acyl-sn-glycero-3-phosphoglycerol tetradecanoyl + H2O [cytoplasm]. Genes: peg.3301 or peg.309. EC 3.1.1.5
- Lysophospholipase L1 (2-acylglycerophosphoglycerol, n-C14:1) (periplasm) (rxn08812): sn-glycero-3-phospho-(1'-rac-glycerol) + tetradecenoic acid <=> 1-Acyl-sn-glycero-3-phosphoglycerol tetradec-7-enoyl + H2O [cytoplasm]. Genes: peg.3301 or peg.309. EC 3.1.1.5
- Lysophospholipase L1 (2-acylglycerophosphoglycerol, n-C16:0) (periplasm) (rxn08813): hexadecanoate + sn-glycero-3-phospho-(1'-rac-glycerol) <=> 1-Acyl-sn-glycero-3-phosphoglycerol hexadecanoyl + H2O [cytoplasm]. Genes: peg.3301 or peg.309. EC 3.1.1.5
- Lysophospholipase L1 (2-acylglycerophosphoglycerol, n-C16:1) (periplasm) (rxn08814): sn-glycero-3-phospho-(1'-rac-glycerol) + hexadecenoate <=> 1-Acyl-sn-glycero-3-phosphoglycerol hexadec-9-enoyl + H2O [cytoplasm]. Genes: peg.3301 or peg.309. EC 3.1.1.5
- Lysophospholipase L1 (2-acylglycerophosphoglycerol, n-C18:0) (periplasm) (rxn08815): sn-glycero-3-phospho-(1'-rac-glycerol) + octadecanoate <=> 1-Acyl-sn-glycero-3-phosphoglycerol octadecanoyl + H2O [cytoplasm]. Genes: peg.3301 or peg.309. EC 3.1.1.5
- Lysophospholipase L1 (2-acylglycerophosphoglycerol, n-C18:1) (periplasm) (rxn08816): sn-glycero-3-phospho-(1'-rac-glycerol) + octadecenoate <=> 1-Acyl-sn-glycero-3-phosphoglycerol octadec-11-enoyl + H2O [cytoplasm]. Genes: peg.3301 or peg.309. EC 3.1.1.5
- Lysophospholipase L2 (2-acylglycerophosphotidate, n-C14:1) (rxn08819): sn-glycerol 3-phosphate + tetradecenoic acid <=> 2-tetradec-7-enoyl-sn-glycerol 3-phosphate + H2O [cytoplasm]. Genes: peg.3301 or peg.309. EC 3.1.1.5
- Lysophospholipase L2 (2-acylglycerophosphotidate, n-C16:1) (rxn08821): sn-glycerol 3-phosphate + hexadecenoate <=> 2-hexadec-9-enoyl-sn-glycerol 3-phosphate + H2O [cytoplasm]. Genes: peg.3301 or peg.309. EC 3.1.1.5
- Lysophospholipase L2 (2-acylglycerophosphotidate, n-C18:1) (rxn08823): sn-glycerol 3-phosphate + octadecenoate <=> 2-octadec-11-enoyl-sn-glycerol 3-phosphate + H2O [cytoplasm]. Genes: peg.3301 or peg.309. EC 3.1.1.5
- Lysophospholipase L2 (2-acylglycerophosphoethanolamine, n-C12:0) (rxn08838): sn-glycero-3-phosphoethanolamine + dodecanoate <=> 2-Acyl-sn-glycero-3-phosphoethanolamine dodecanoyl + H2O [cytoplasm]. Genes: peg.3301 or peg.309. EC 3.1.1.5
- Lysophospholipase L2 (2-acylglycerophosphoethanolamine, n-C14:0) (rxn08839): sn-glycero-3-phosphoethanolamine + tetradecanoate <=> 2-Acyl-sn-glycero-3-phosphoethanolamine tetradecanoyl + H2O [cytoplasm]. Genes: peg.3301 or peg.309. EC 3.1.1.5
- Lysophospholipase L2 (2-acylglycerophosphoethanolamine, n-C14:1) (rxn08840): sn-glycero-3-phosphoethanolamine + tetradecenoic acid <=> 2-Acyl-sn-glycero-3-phosphoethanolamine tetradec-7-enoyl + H2O [cytoplasm]. Genes: peg.3301 or peg.309. EC 3.1.1.5
- Lysophospholipase L2 (2-acylglycerophosphoethanolamine, n-C16:1) (rxn08842): sn-glycero-3-phosphoethanolamine + hexadecenoate <=> 2-Acyl-sn-glycero-3-phosphoethanolamine hexadec-9-enoyl + H2O [cytoplasm]. Genes: peg.3301 or peg.309. EC 3.1.1.5
- Lysophospholipase L2 (2-acylglycerophosphoethanolamine, n-C18:1) (rxn08844): sn-glycero-3-phosphoethanolamine + octadecenoate <=> 2-Acyl-sn-glycero-3-phosphoethanolamine octadec-11-enoyl + H2O [cytoplasm]. Genes: peg.3301 or peg.309. EC 3.1.1.5
- Lysophospholipase L2 (2-acylglycerophosphoglycerol, n-C12:0) (rxn08845): sn-glycero-3-phospho-(1'-rac-glycerol) + dodecanoate <=> 2-Acyl-sn-glycero-3-phosphoglycerol dodecanoyl + H2O [cytoplasm]. Genes: peg.3301 or peg.309. EC 3.1.1.5
- Lysophospholipase L2 (2-acylglycerophosphoglycerol, n-C14:0) (rxn08846): sn-glycero-3-phospho-(1'-rac-glycerol) + tetradecanoate <=> 2-Acyl-sn-glycero-3-phosphoglycerol tetradecanoyl + H2O [cytoplasm]. Genes: peg.3301 or peg.309. EC 3.1.1.5
- Lysophospholipase L2 (2-acylglycerophosphoglycerol, n-C14:1) (rxn08847): sn-glycero-3-phospho-(1'-rac-glycerol) + tetradecenoic acid <=> 2-Acyl-sn-glycero-3-phosphoglycerol tetradec-7-enoyl + H2O [cytoplasm]. Genes: peg.3301 or peg.309. EC 3.1.1.5
- Lysophospholipase L2 (2-acylglycerophosphoglycerol, n-C16:0) (rxn08848): hexadecanoate + sn-glycero-3-phospho-(1'-rac-glycerol) <=> 2-Acyl-sn-glycero-3-phosphoglycerol hexadecanoyl + H2O [cytoplasm]. Genes: peg.3301 or peg.309. EC 3.1.1.5
- Lysophospholipase L2 (2-acylglycerophosphoglycerol, n-C16:1) (rxn08849): sn-glycero-3-phospho-(1'-rac-glycerol) + hexadecenoate <=> 2-Acyl-sn-glycero-3-phosphoglycerol hexadec-9-enoyl + H2O [cytoplasm]. Genes: peg.3301 or peg.309. EC 3.1.1.5
- Lysophospholipase L2 (2-acylglycerophosphoglycerol, n-C18:0) (rxn08850): sn-glycero-3-phospho-(1'-rac-glycerol) + octadecanoate <=> 2-Acyl-sn-glycero-3-phosphoglycerol octadecanoyl + H2O [cytoplasm]. Genes: peg.3301 or peg.309. EC 3.1.1.5
- Lysophospholipase L2 (2-acylglycerophosphoglycerol, n-C18:1) (rxn08851): sn-glycero-3-phospho-(1'-rac-glycerol) + octadecenoate <=> 2-Acyl-sn-glycero-3-phosphoglycerol octadec-11-enoyl + H2O [cytoplasm]. Genes: peg.3301 or peg.309. EC 3.1.1.5
- phosphatidylglycerol phosphate phosphatase (periplasm, n-C14:0) (rxn09101): Phosphatidylglycerophosphate (didodecanoyl, n-C12:0) + H2O => Phosphatidylglycerol didodecanoyl + phosphate [cytoplasm]. Genes: peg.4049. EC 3.1.3.27
- phosphatidylglycerol phosphate phosphatase (periplasm, n-C14:0) (rxn09102): Phosphatidylglycerophosphate (ditetradecanoyl, n-C14:0) + H2O => Phosphatidylglycerol ditetradecanoyl + phosphate [cytoplasm]. Genes: peg.4049. EC 3.1.3.27
- phosphatidylglycerol phosphate phosphatase (periplasm, n-C14:1) (rxn09103): Phosphatidylglycerophosphate (ditetradec-7-enoyl, n-C14:1) + H2O => Phosphatidylglycerol ditetradec-7-enoyl + phosphate [cytoplasm]. Genes: peg.4049. EC 3.1.3.27
- phosphatidylglycerol phosphate phosphatase (periplasm, n-C18:1) (rxn09107): Phosphatidylglycerophosphate (dioctadec-11-enoyl, n-C18:1) + H2O => Phosphatidylglycerol dioctadec-11-enoyl + phosphate [cytoplasm]. Genes: peg.4049. EC 3.1.3.27
- isoheptadecanoyl-Phosphatidylglycerophosphate phosphohydrolase (rxn10265): Diisoheptadecanoylphosphatidylglycerophosphate + H2O => Diisoheptadecanoylphosphatidylglycerol + phosphate [cytoplasm]. Genes: peg.4049. EC 3.1.3.27
- anteisoheptadecanoyl-Phosphatidylglycerophosphate phosphohydrolase (rxn10266): Dianteisoheptadecanoylphosphatidylglycerophosphate + H2O => Dianteisoheptadecanoylphosphatidylglycerol + phosphate [cytoplasm]. Genes: peg.4049. EC 3.1.3.27
- isotetradecanoyl-Phosphatidylglycerophosphate phosphohydrolase (rxn10267): Diisotetradecanoylphosphatidylglycerophosphate + H2O => Diisotetradecanoylphosphatidylglycerol + phosphate [cytoplasm]. Genes: peg.4049. EC 3.1.3.27
- isopentadecanoyl-Phosphatidylglycerophosphate phosphohydrolase (rxn10268): Diisopentadecanoylphosphatidylglycerophosphate + H2O => Diisopentadecanoylphosphatidylglycerol + phosphate [cytoplasm]. Genes: peg.4049. EC 3.1.3.27
- anteisopentadecanoyl-Phosphatidylglycerophosphate phosphohydrolase (rxn10269): Dianteisopentadecanoylphosphatidylglycerophosphate + H2O => Dianteisopentadecanoylphosphatidylglycerol + phosphate [cytoplasm]. Genes: peg.4049. EC 3.1.3.27
- isohexadecanoyl-Phosphatidylglycerophosphate phosphohydrolase (rxn10270): Diisohexadecanoylphosphatidylglycerophosphate + H2O => Diisohexadecanoylphosphatidylglycerol + phosphate [cytoplasm]. Genes: peg.4049. EC 3.1.3.27
- Lysophospholipase L1 (2-acylglycerophosphotidate, n-C16:0) (periplasm) (rxn08799): hexadecanoate + sn-glycerol 3-phosphate <=> 1-hexadecanoyl-sn-glycerol 3-phosphate + H2O [cytoplasm]. Genes: peg.3301 or peg.309. EC 3.1.1.5
- Lysophospholipase L2 (2-acylglycerophosphoethanolamine, n-C16:0) (rxn08841): hexadecanoate + sn-glycero-3-phosphoethanolamine + H(+) <=> 2-hexadecanoyl-sn-glycero-3-phosphoethanolamine + H2O [cytoplasm]. Genes: peg.3301 or peg.309. EC 3.1.1.5
- Lysophospholipase L2 (2-acylglycerophosphoethanolamine, n-C18:0) (rxn08843): sn-glycero-3-phosphoethanolamine + H(+) + octadecanoate <=> 2-octadecanoyl-sn-glycero-3-phosphoethanolamine zwitterion + H2O [cytoplasm]. Genes: peg.3301 or peg.309. EC 3.1.1.5
- phosphatidylglycerol phosphate phosphatase (periplasm, n-C16:0) (rxn09104): Phosphatidylglycerophosphate dihexadecanoyl + H2O => Phosphatidylglycerol dihexadecanoyl + phosphate [cytoplasm]. Genes: peg.4049. EC 3.1.3.27
- phosphatidylglycerol phosphate phosphatase (periplasm, n-C16:1) (rxn09105): Phosphatidylglycerophosphate dihexadec-9-enoyl + H2O => Phosphatidylglycerol dihexadec-9-enoyl + phosphate [cytoplasm]. Genes: peg.4049. EC 3.1.3.27
- phosphatidylglycerol phosphate phosphatase (periplasm, n-C18:0) (rxn09106): Phosphatidylglycerophosphate dioctadecanoyl + H2O => Phosphatidylglycerol dioctadecanoyl + phosphate [cytoplasm]. Genes: peg.4049. EC 3.1.3.27
- (S)-3-Hydroxyisobutyryl-CoA hydrolase (rxn03433): (R)-3-hydroxy-isobutanoyl-CoA + H2O => CoA + 3-hydroxy-2-methylpropanoate + H(+) [cytoplasm]. Genes: peg.745. EC 3.1.2.4
- 3-Deoxy-D-manno-octulosonate-8-phosphate 8-phosphohydrolase (rxn02404): 3-deoxy-alpha-D-manno-2-octulosonate-8-phosphate + H2O => 3-deoxy-D-manno-octulosonate + phosphate [cytoplasm]. Genes: peg.4458. EC 3.1.3.45
- [Acyl-carrier-protein] 4'-pantetheine-phosphohydrolase (rxn06022): Apoprotein [acyl carrier protein] + (R)-4'-phosphopantetheine <=> ACP + H2O [cytoplasm]. Genes: peg.4353. EC 3.1.4.14
- 6-Phospho-D-glucono-1,5-lactone lactonohydrolase (rxn01476): 6-phospho-D-glucono-1,5-lactone + H2O <=> 6-phospho-D-gluconate + H(+) [cytoplasm]. Genes: peg.3182. EC 3.1.1.31
- guanosine-3',5'-bis(diphosphate) 3'-diphosphohydrolase (rxn00242): guanosine 3',5'-bis(diphosphate) + H2O => GDP + diphosphate + H(+) [cytoplasm]. Genes: peg.5335. EC 3.1.7.2
- Adenosine 3',5'-bisphosphate 3'-phosphohydrolase (rxn00137): adenosine 3',5'-bisphosphate + H2O => AMP + phosphate [cytoplasm]. Genes: peg.5172. EC 3.1.3.7
- (R)-S-Lactoylglutathione hydrolase (rxn01274): (R)-S-lactoylglutathione + H2O => (R)-lactate + H(+) + glutathione [cytoplasm]. Genes: peg.1814. EC 3.1.2.6
- sn-Glycero-3-phosphocholine glycerophosphohydrolase (rxn00758): sn-glycerol 3-phosphate + H(+) + choline <=> sn-glycerol 3-phosphocholine + H2O [cytoplasm]. Genes: peg.2990 or peg.2352 or peg.348 or peg.4790. EC 3.1.4.46, 3.1.4.2
- Glycerophosphodiester phosphodiesterase (rxn08669): sn-glycero-3-phospho-(1'-rac-glycerol) + H2O <=> sn-glycerol 3-phosphate + H(+) + glycerol [cytoplasm]. Genes: peg.2990 or peg.2352 or peg.348 or peg.4790. EC 3.1.4.46
- 2-hydroxy-5-(methylthio)-3-oxopent-1-enyl phosphate phosphohydrolase (rxn05106): 2-Hydroxy-3-keto-5-methylthiopentenyl-1-phosphate + H2O => 1,2-dihydroxy-3-keto-5-methylthiopentene + phosphate [cytoplasm]. Genes: peg.1686. EC 3.1.3.77, 3.1.3.87
- D-glycero-beta-D-manno-heptose 1,7-bisphosphate 7-phosphohydrolase (rxn03919): D-glycero-beta-D-manno-heptose 1,7-bisphosphate + H2O => D-glycero-beta-D-manno-heptose 1-phosphate + phosphate [cytoplasm]. EC 3.1.3.82
- 1D-myo-Inositol 1-phosphate phosphohydrolase (rxn00881): 1D-myo-inositol 1-phosphate + H2O => myo-inositol + phosphate [cytoplasm]. Genes: peg.3817. EC 3.1.3.25
- 1D-myo-Inositol 4-phosphate phosphohydrolase (rxn00882): 1D-myo-inositol 4-phosphate + H2O => myo-inositol + phosphate [cytoplasm]. Genes: peg.3817. EC 3.1.3.25
- 1D-myo-Inositol 3-phosphate phosphohydrolase (rxn00883): 1D-myo-inositol 3-phosphate + H2O => myo-inositol + phosphate [cytoplasm]. Genes: peg.3817. EC 3.1.3.25
- 5-(methylthio)-2,3-dioxopentyl-phosphate phosphohydrolase (isomerizing) (rxn05107): 1,2-dihydroxy-3-keto-5-methylthiopentene + phosphate <=> 5-methylsulfanyl-2,3-dioxopentyl phosphate + H2O [cytoplasm]. EC 3.1.3.77
- sn-Glycero-3-phosphoethanolamine glycerophosphohydrolase (rxn01073): sn-glycero-3-phosphoethanolamine + H2O <=> sn-glycerol 3-phosphate + H(+) + ethanolamine [cytoplasm]. Genes: peg.2990 or peg.2352 or peg.348 or peg.4790. EC 3.1.4.2, 3.1.4.46
- D-Fructose-1,6-bisphosphate 1-phosphohydrolase (rxn00549): beta-D-fructose 1,6-bisphosphate + H2O => beta-D-fructose 6-phosphate + phosphate [cytoplasm]. Genes: peg.5107. EC 3.1.3.11
- 2,3-diketo-5-methylthiopentyl-1-phosphate keto---enol-isomerase (rxn05105): 2-Hydroxy-3-keto-5-methylthiopentenyl-1-phosphate => 5-methylsulfanyl-2,3-dioxopentyl phosphate [cytoplasm]. Genes: peg.1686. EC 3.1.3.77, 5.3.2.5
- 2-Amino-4-hydroxy-6-(erythro-1,2,3-trihydroxypropyl) dihydropteridine triphosphate phosphohydrolase (alkaline optimum) (rxn03167): 7,8-Dihydroneopterin 3'-triphosphate + 3 H2O => Dihydroneopterin + 3 H(+) + 3 phosphate [cytoplasm]. Genes: peg.3296. EC 3.1.3.1
- O-phospho-L-serine phosphohydrolase (rxn00420): O-phospho-L-serine + H2O => L-serine + phosphate [cytoplasm]. Genes: peg.3255 or peg.1144 or peg.336 or peg.4957 or peg.5289. EC 3.1.3.3
- R07280 (rxn05039): 5-Amino-6--5-phosphoribitylaminouracil + H2O => 4--1-D-Ribitylamino-5-aminouracil + phosphate [cytoplasm]. EC 3.1.3.104
- Choline sulfate sulfohydrolase (rxn00756): choline sulfate + H2O => H(+) + sulfate + choline [cytoplasm]. Genes: peg.31. EC 3.1.6.6
- Glycerone phosphate phosphohydrolase (rxn00743): dihydroxyacetone phosphate + H2O => dihydroxyacetone + phosphate [cytoplasm]. Genes: peg.3296. EC 3.1.3.1
